Carbohydrate metabolism > oligosaccharide metabolism
Aquilegia oxysepala, MapMan bin assignment (PLAZA 5.0)

Identifier: 3.4
Parent bin: Carbohydrate metabolism
Child terms with annotated genes: Carbohydrate metabolism > oligosaccharide metabolism > galactinol synthase (2); Carbohydrate metabolism > oligosaccharide metabolism > raffinose synthase (3); Carbohydrate metabolism > oligosaccharide metabolism > stachyose synthase (1); Carbohydrate metabolism > oligosaccharide metabolism > raffinose alpha-galactosidase (1)

Carbohydrate metabolism > oligosaccharide metabolism > galactinol synthase (2):
Aqoxy2G02624 Aqoxy3G01050

Carbohydrate metabolism > oligosaccharide metabolism > raffinose synthase (3):
Aqoxy108s001, Aqoxy3G01065, Aqoxy6G01015

Carbohydrate metabolism > oligosaccharide metabolism > stachyose synthase (1):
Aqoxy5G02693

Carbohydrate metabolism > oligosaccharide metabolism > raffinose alpha-galactosidase (1):
Aqoxy2G00191
